Path2Models BMID000000141986: Glycerolipid metabolism
Organism: Entamoeba histolytica HM-1:IMSS
10 reactions and 11 genes.
The model assigns no subsystems; reactions are grouped by the KEGG pathway of their KEGG reaction, so a group may be only a fragment of its pathway. Arrows are two-way because the pipeline did not curate directions.

reaction | equation | compartment | EC | gene rule | PMID
MNXR2756_i: ATP:(R)-glycerate 3-phosphotransferase | H(+) + 3-phospho-D-glycerate + ADP <=> D-glycerate + ATP | intracellular | 2.7.1.31 | EHI_196910 | -
MNXR2740_i: D-Glyceraldehyde:NAD+ oxidoreductase | H2O + D-glyceraldehyde + NAD(+) <=> 2 H(+) + NADH(2-) + D-glycerate | intracellular | 1.2.1.3 | EHI_042140 | -
MNXR641_i: Glycerol:NAD+ oxidoreductase | H(+) + NADH(2-) + D-glyceraldehyde <=> NAD(+) + alditol | intracellular | 1.1.1.1, 1.1.1.2, 1.1.1.21, 1.1.1.6, 1.1.1.72 | EHI_029620 | -
MNXR2771_i: ATP:glycerol 3-phosphotransferase | H(+) + sn-glycerol 3-phosphate(2-) + ADP <=> ATP + alditol | intracellular | 2.7.1.30 | EHI_164850 | -
MNXR642_i: Glycerol:NADP+ oxidoreductase | H(+) + D-glyceraldehyde + NADPH <=> NADP(+) + alditol | intracellular | 1.1.1.1, 1.1.1.2, 1.1.1.21, 1.1.1.72 | EHI_029620 or EHI_023110 or EHI_039190 or EHI_198760 | -
MNXR2452_i: sn-glycerol-3-phosphate phosphohydrolase | H2O + sn-glycerol 3-phosphate(2-) <=> alditol + phosphate | intracellular | 3.1.3.21 | EHI_164850 | -
MNXR36178_i: Phospholipid:1,2-diacyl-sn-glycerol O-acyltransferase | H(+) + phospholipid derivative + 1,2-diacyl-sn-glycerol <=> a triacylglycerol + monoacylglycerol phosphate | intracellular | 2.3.1.158 | EHI_099180 | -
MNXR7806_i: acyl-CoA:1-acyl-sn-glycerol-3-phosphate 2-O-acyltransferase | a 1,2-diacylglycerol-3-phosphate + CoA <=> 1-acyl-sn-glycerol 3-phosphate + acyl-CoA | intracellular | 2.3.1.51 | EHI_086180 | -
MNXR1417_i: ATP:1,2-diacylglycerol 3-phosphotransferase | H(+) + a 1,2-diacylglycerol-3-phosphate + ADP <=> ATP + 1,2-diacyl-sn-glycerol | intracellular | 2.7.1.107 | EHI_045610 or EHI_153440 | -
MNXR4097_i: 1,2-diacyl-sn-glycerol 3-phosphate phosphohydrolase | 1,2-diacyl-sn-glycerol + phosphate <=> a 1,2-diacylglycerol-3-phosphate + H2O | intracellular | 3.1.3.4, 3.1.3.81 | EHI_045610 or EHI_153440 | -